One subsystem of Clostridium_sp__KNHs209_SEED_model (LuisSoares/MMinte), a genome-scale metabolic model of Kineothrix alysoides: 20 reactions and 21 genes.
The model file names no subsystems; reactions are grouped by the subsystem or pathway that their identifiers have in BiGG, VMH, KEGG or MetaCyc, so a group may be only a fragment of its pathway.

- ATP + Shikimate <=> ADP + H+ + 3-phosphoshikimate in the cytosol_0. ATP:shikimate 3-phosphotransferase (EC 2.7.1.71), encoded by fig|1469948.3.peg.853 or fig|1469948.3.peg.232.
- Phosphoenolpyruvate + 3-phosphoshikimate <=> Phosphate + 5-O--1-Carboxyvinyl-3-phosphoshikimate in the cytosol_0. Phosphoenolpyruvate 3 phosphoshikimate 5 O 1 carboxyvinyl transferase (EC 2.5.1.19), encoded by fig|1469948.3.peg.984.
- 5-O--1-Carboxyvinyl-3-phosphoshikimate => Phosphate + Chorismate in the cytosol_0. 5 O 1 Carboxyvinyl 3 phosphoshikimate phosphate lyase chorismate forming (EC 4.2.3.5), encoded by fig|1469948.3.peg.82.
- L-Glutamine + Chorismate => Pyruvate + L-Glutamate + H+ + Anthranilate in the cytosol_0. Chorismate pyruvate-lyase (amino-accepting) (EC 4.1.3.27), encoded by fig|1469948.3.peg.236 and fig|1469948.3.peg.235.
- Anthranilate + PRPP => PPi + H+ + N-5-phosphoribosyl-anthranilate in the cytosol_0. N 5 Phospho D ribosylanthranilate pyrophosphate phosphoribosyl transferase (EC 2.4.2.18), encoded by fig|1469948.3.peg.237.
- N-5-phosphoribosyl-anthranilate <=> 1-(2-carboxyphenylamino)-1-deoxyribulose 5-phosphate in the cytosol_0. N-(5-Phospho-beta-D-ribosyl)anthranilate ketol-isomerase (EC 5.3.1.24), encoded by fig|1469948.3.peg.239.
- H+ + 1-(2-carboxyphenylamino)-1-deoxyribulose 5-phosphate => H2O + CO2 + Indoleglycerol phosphate in the cytosol_0. 1 2 Carboxyphenylamino 1 deoxy D ribulose 5 phosphate carboxy lyasecyclizing (EC 4.1.1.48), encoded by fig|1469948.3.peg.238.
- Indoleglycerol phosphate <=> Glyceraldehyde3-phosphate + indol in the cytosol_0. 1S 2R 1 C indol 3 ylglycerol 3 phosphate D glyceraldehyde 3 phosphate lyase (EC 4.1.2.8, 4.2.1.20), encoded by fig|1469948.3.peg.241 and fig|1469948.3.peg.240.
- L-Serine + indol => H2O + L-Tryptophan in the cytosol_0. L serine hydro lyase adding indole L tryptophan forming (EC 4.2.1.122, 4.2.1.20), encoded by fig|1469948.3.peg.241 and fig|1469948.3.peg.240.
- NH3 + Chorismate => H2O + Pyruvate + H+ + Anthranilate in the cytosol_0. chorismate pyruvate lyase amino accepting anthranilate forming (EC 4.1.3.27), encoded by fig|1469948.3.peg.236 and fig|1469948.3.peg.235.
- Chorismate => Prephenate in the cytosol_0. Chorismate pyruvatemutase (EC 5.4.99.5), encoded by unknown gene.
- NAD + Prephenate => NADH + CO2 + p-hydroxyphenylpyruvate in the cytosol_0. Prephenate:NAD+ oxidoreductase(decarboxylating) (EC 1.3.1.12), encoded by fig|1469948.3.peg.985.
- NADP + Prephenate => NADPH + CO2 + p-hydroxyphenylpyruvate in the cytosol_0. Prephenate:NADP+ oxidoreductase(decarboxylating) (EC 1.3.1.13), encoded by fig|1469948.3.peg.985.
- H+ + Prephenate => H2O + CO2 + Phenylpyruvate in the cytosol_0. prephenate hydro lyase decarboxylating phenylpyruvate forming (EC 4.2.1.51, 4.2.1.91), encoded by fig|1469948.3.peg.738 or fig|1469948.3.peg.2241.
- Oxaloacetate + Pretyrosine <=> L-Aspartate + Prephenate in the cytosol_0. L arogenate 2 oxoglutarate aminotransferase (EC 2.6.1.57, 2.6.1.78), encoded by fig|1469948.3.peg.3726 or fig|1469948.3.peg.2867.
- NADP + Shikimate <=> NADPH + H+ + 3-Dehydroshikimate in the cytosol_0. Shikimate NADP 3 oxidoreductase (EC 1.1.1.25, 1.1.1.282), encoded by fig|1469948.3.peg.852.
- H+ + Pretyrosine => H2O + CO2 + L-Phenylalanine in the cytosol_0. L arogenate hydro lyase decarboxylating L phenylalanine forming (EC 4.2.1.51, 4.2.1.91), encoded by fig|1469948.3.peg.2241.
- H2O + Phosphoenolpyruvate + D-Erythrose4-phosphate => Phosphate + DAHP in the cytosol_0. Phosphoenolpyruvate D erythrose 4 phosphate C 1 carboxyvinyltransferase phosphate hydrolysing 2 carboxy 2 oxoethyl forming (EC 2.5.1.54, 4.1.2.15), encoded by fig|1469948.3.peg.986 and fig|1469948.3.peg.1483 and unknown gene.
- DAHP => Phosphate + 5-Dehydroquinate in the cytosol_0. 2 Dehydro 3 deoxy D arabino heptonate 7 phosphate phosphate lyase cyclyzing (EC 4.2.3.4), encoded by fig|1469948.3.peg.1322.
- 5-Dehydroquinate => H2O + 3-Dehydroshikimate in the cytosol_0. 3-Dehydroquinate hydro-lyase (EC 4.2.1.10), encoded by fig|1469948.3.peg.854.

Genes: fig|1469948.3.peg.241, fig|1469948.3.peg.240, fig|1469948.3.peg.853, fig|1469948.3.peg.232, fig|1469948.3.peg.985, fig|1469948.3.peg.1322, fig|1469948.3.peg.236, fig|1469948.3.peg.235, fig|1469948.3.peg.852, fig|1469948.3.peg.738, fig|1469948.3.peg.2241, fig|1469948.3.peg.82, fig|1469948.3.peg.3726, fig|1469948.3.peg.2867, fig|1469948.3.peg.239, fig|1469948.3.peg.237, fig|1469948.3.peg.984, fig|1469948.3.peg.854, fig|1469948.3.peg.986, fig|1469948.3.peg.1483, fig|1469948.3.peg.238

Subsystem: Phenylalanine, tyrosine and tryptophan biosynthesis